One subsystem of KBase model GCF_001077715.1, a genome-scale metabolic model of Candidatus Coxiella mudrowiae: 7 reactions and 4 genes.
The model file names no subsystems; reactions are grouped by the subsystem or pathway that their identifiers have in BiGG, VMH, KEGG or MetaCyc, so a group may be only a fragment of its pathway.

- LL-2,6-Diaminopimelate <=> meso-2,6-Diaminopimelate in the cytosol. LL-2,6-Diaminoheptanedioate 2-epimerase (EC 5.1.1.7), encoded by CleRt_RS07700.
- ATP + meso-2,6-Diaminopimelate + UDP-N-acetylmuramoyl-L-alanyl-D-glutamate => ADP + Phosphate + H+ + UDP-N-acetylmuramoyl-L-alanyl-D-gamma-glutamyl-meso-2-6-diaminopimelate in the cytosol. UDP-N-acetylmuramoyl-L-alanyl-D-glutamate:(L)-meso-2,6-diaminoheptanedioate gamma-ligase (ADP-forming) (EC 6.3.2.13), encoded by CleRt_RS07345.
- ATP + Ala-Ala + UDP-N-acetylmuramoyl-L-alanyl-D-gamma-glutamyl-meso-2-6-diaminopimelate => ADP + Phosphate + H+ + UDP-N-acetylmuramoyl-L-alanyl-D-glutamyl-6-carboxy-L-lysyl-D-alanyl- D-alanine in the cytosol. UDP-N-acetylmuramoyl-L-alanyl-D-glutamyl-meso-2,6-diaminoheptanedioate:D-alanyl-D-alanine ligase(ADP-forming) (EC 6.3.2.10, 6.3.2.15), no gene assigned.
- H+ + meso-2,6-Diaminopimelate => CO2 + L-Lysine in the cytosol. meso-2,6-diaminoheptanedioate carboxy-lyase (L-lysine-forming) (EC 4.1.1.20), no gene assigned.
- L-2-Amino-6-oxopimelate => H2O + H+ + tetrahydrodipicolinate in the cytosol. rxn03012 (EC 3.5.99.-), no gene assigned.
- CoA + N-Succinyl-L-2-amino-6-oxopimelate => H2O + Succinyl-CoA + tetrahydrodipicolinate in the cytosol. Succinyl-CoA:2,3,4,5-tetrahydropyridine-2,6-dicarboxylate N-succinyltransferase (EC 2.3.1.117), encoded by CleRt_RS02375 and CleRt_RS03110.
- NADPH + H+ + Dihydrodipicolinate => NADP + tetrahydrodipicolinate in the cytosol. 2,3,4,5-Tetrahydrodipicolinate:NADP+ oxidoreductase (EC 1.3.1.26), no gene assigned.

Genes: CleRt_RS07700, CleRt_RS07345, CleRt_RS02375, CleRt_RS03110

Subsystem: Lysine biosynthesis